Organism: Stackebrandtia endophytica. Proteins placed by automatic annotation (unreviewed entries).

Other members. Genes: FB566_4522 (A0A543B259), FB566_5314 (A0A543B4E9)

Pathway: phospholipid metabolism (lipid metabolism) in Stackebrandtia endophytica.
